Organism: Methylobrevis pamukkalensis. Proteins placed by automatic annotation (unreviewed entries).

Sub-pathway: thiamine diphosphate from thiamine phosphate
Step 1 of 1: thiamine-phosphate kinase (EC 2.7.4.16). Genes: thiL (A6302_03885, A0A1E3GXK2)
  thiamine phosphate + ATP = thiamine diphosphate + ADP [RHEA:15913]

Not placed at a step:
Member: thiazole synthase (EC 2.8.1.10); thiamine phosphate synthase (EC 2.5.1.3). Genes: thiE (A6302_01211, A0A1E3H538)
  [ThiS sulfur-carrier protein]-C-terminal-Gly-aminoethanethioate + 2-iminoacetate + 1-deoxy-D-xylulose 5-phosphate = [ThiS sulfur-carrier protein]-C-terminal Gly-Gly + 2-[(2R,5Z)-2-carboxy-4-methylthiazol-5(2H)-ylidene]ethyl phosphate + 2 H2O + H(+) [RHEA:26297]
  2-[(2R,5Z)-2-carboxy-4-methylthiazol-5(2H)-ylidene]ethyl phosphate + 4-amino-2-methyl-5-(diphosphooxymethyl)pyrimidine + 2 H(+) = thiamine phosphate + CO2 + diphosphate [RHEA:47844]
  4-methyl-5-(2-phosphooxyethyl)-thiazole + 4-amino-2-methyl-5-(diphosphooxymethyl)pyrimidine + H(+) = thiamine phosphate + diphosphate [RHEA:22328]
  2-(2-carboxy-4-methylthiazol-5-yl)ethyl phosphate + 4-amino-2-methyl-5-(diphosphooxymethyl)pyrimidine + 2 H(+) = thiamine phosphate + CO2 + diphosphate [RHEA:47848]
Member: aminopyrimidine aminohydrolase (EC 3.5.99.2). Genes: tenA_2 (A6302_03819, A0A1E3GXZ6), tenA_1 (A6302_01296, A0A1E3H4U9)
  4-amino-5-aminomethyl-2-methylpyrimidine + H2O = 4-amino-5-hydroxymethyl-2-methylpyrimidine + NH4(+) [RHEA:31799]
  thiamine + H2O = 5-(2-hydroxyethyl)-4-methylthiazole + 4-amino-5-hydroxymethyl-2-methylpyrimidine + H(+) [RHEA:17509]
Other members. Genes: thiD_2 (A6302_01214, A0A1E3H522), thiD_1 (A6302_01213, A0A1E3H6L9)

Pathway: thiamine diphosphate biosynthesis (cofactor biosynthesis) in Methylobrevis pamukkalensis.
